# Solute transport > carrier-mediated transport > APC superfamily > APC family > cationic amino acid transporter (CAT)

Organism: Triticum dicoccoides
Source: MapMan bin assignment (PLAZA 5.0)

Genes assigned to this bin (15):
LOC119294539, LOC119296929, LOC119305163, LOC119307140, LOC119331716, LOC119368086, TRIDC2AG056320, TRIDC2AG061430, TRIDC2BG065140, TRIDC4AG045970, TRIDC5AG003610, TRIDC5AG021510, TRIDC5BG022110, TRIDC6AG037720, TRIDC6BG044650

Identifier: 24.2.3.5.2
Parent bin: Solute transport > carrier-mediated transport > APC superfamily > APC family
